Protein glycosylation in Oryzias sinensis

Class: Protein modification. Proteins placed by automatic annotation (unreviewed entries).

Member: alpha-1,3-mannosyl-glycoprotein 2-beta-N-acetylglucosaminyltransferase (EC 2.4.1.101). Genes: ENSOSIG00000009351.1 (A0A8C7XSZ3), ENSOSIG00000012615.1 (A0A8C8DRD3)
  N(4)-(alpha-D-Man-(1->3)-[alpha-D-Man-(1->3)-[alpha-D-Man-(1->6)]-alpha-D-Man-(1->6)]-beta-D-Man-(1->4)-beta-D-GlcNAc-(1->4)-beta-D-GlcNAc)-L-asparaginyl-[protein] (N-glucan mannose isomer 5A1,2) + UDP-N-acetyl-alpha-D-glucosamine = N(4)-{beta-D-GlcNAc-(1->2)-alpha-D-Man-(1->3)-[alpha-D-Man-(1->3)-[alpha-D-Man-(1->6)]-alpha-D-Man-(1->6)]-beta-D-Man-(1->4)-beta-D-GlcNAc-(1->4)-beta-D-GlcNAc}-L-asparaginyl-[protein] + UDP + H(+) [RHEA:11456]
Member: glycoprotein 6-alpha-L-fucosyltransferase (EC 2.4.1.68). Genes: ENSOSIG00000005236.1 (A0A8C7X4K4)
  N(4)-{beta-D-GlcNAc-(1->2)-alpha-D-Man-(1->3)-[beta-D-GlcNAc-(1->2)-alpha-D-Man-(1->6)]-beta-D-Man-(1->4)-beta-D-GlcNAc-(1->4)-beta-D-GlcNAc}-L-asparaginyl-[protein] + GDP-beta-L-fucose = an N(4)-{beta-D-GlcNAc-(1->2)-alpha-D-Man-(1->3)-[beta-D-GlcNAc-(1->2)-alpha-D-Man-(1->6)]-beta-D-Man-(1->4)-beta-D-GlcNAc-(1->4)-[alpha-L-Fuc-(1->6)]-beta-D-GlcNAc}-L-asparaginyl-[protein] + GDP + H(+) [RHEA:12985]
Member: UDP-N-acetylglucosamine--dolichyl-phosphate N-acetylglucosaminephosphotransferase (EC 2.7.8.15). Genes: ENSOSIG00000023819.1 (A0A8C8A0J9)
  a di-trans,poly-cis-dolichyl phosphate + UDP-N-acetyl-alpha-D-glucosamine = an N-acetyl-alpha-D-glucosaminyl-diphospho-di-trans,poly-cis-dolichol + UMP [RHEA:13289]
Member: dolichyldiphosphatase (EC 3.6.1.43). Genes: ENSOSIG00000014325.1 (A0A8C7YHB1)
  a di-trans,poly-cis-dolichyl diphosphate + H2O = a di-trans,poly-cis-dolichyl phosphate + phosphate + H(+) [RHEA:14385]
Member: xylosylprotein 4-beta-galactosyltransferase (EC 2.4.1.133). Genes: ENSOSIG00000014617.1 (A0A8C8DTA5)
  3-O-(beta-D-xylosyl)-L-seryl-[protein] + UDP-alpha-D-galactose = 3-O-(beta-D-galactosyl-(1->4)-beta-D-xylosyl)-L-seryl-[protein] + UDP + H(+) [RHEA:15297]
Member: N-acetylgalactosaminide beta-1,3-galactosyltransferase (EC 2.4.1.122). Genes: ENSOSIG00000004815.1 (A0A8C7X344), ENSOSIG00000017758.1 (A0A8C7YY06), ENSOSIG00000018504.1 (A0A8C7Z776)
  an N-acetyl-alpha-D-galactosaminyl derivative + UDP-alpha-D-galactose = a beta-D-galactosyl-(1->3)-N-acetyl-alpha-D-galactosaminyl derivative + UDP + H(+) [RHEA:15621]
Member: alpha-1,6-mannosyl-glycoprotein 6-beta-N-acetylglucosaminyltransferase (EC 2.4.1.155). Genes: ENSOSIG00000000139.1 (A0A8C7V838), ENSOSIG00000007641.1 (A0A8C7XIH6), ENSOSIG00000016723.1 (A0A8C7YTH9), MGAT5B (A0A8C8DIQ7)
  N(4)-{beta-D-GlcNAc-(1->2)-[beta-D-GlcNAc-(1->4)]-alpha-D-Man-(1->3)-[beta-D-GlcNAc-(1->2)-alpha-D-Man-(1->6)]-beta-D-Man-(1->4)-beta-D-GlcNAc-(1->4)-beta-D-GlcNAc}-L-asparaginyl-[protein] + UDP-N-acetyl-alpha-D-glucosamine = N(4)-{beta-D-GlcNAc-(1->2)-[beta-D-GlcNAc-(1->4)]-alpha-D-Man-(1->3)-[beta-D-GlcNAc-(1->2)-[beta-D-GlcNAc-(1->6)]-alpha-D-Man-(1->6)]-beta-D-Man-(1->4)-beta-D-GlcNAc-(1->4)-beta-D-GlcNAc}-L-asparaginyl-[protein] + UDP + H(+) [RHEA:16921]
Member: N-acetyllactosamine synthase (EC 2.4.1.90). Genes: ENSOSIG00000003500.1 (A0A8C7WYU8), ENSOSIG00000010850.1 (A0A8C7Y281)
  N-acetyl-D-glucosamine + UDP-alpha-D-galactose = beta-D-galactosyl-(1->4)-N-acetyl-D-glucosamine + UDP + H(+) [RHEA:17745]
Member: N-acetylglucosaminyl-proteoglycan 4-beta-glucuronosyltransferase (EC 2.4.1.225); glucuronosyl-N-acetylglucosaminyl-proteoglycan 4-alpha-N-acetylglucosaminyltransferase (EC 2.4.1.224). Genes: ENSOSIG00000000611.1 (A0A8C7WP13), ENSOSIG00000006714.1 (A0A8C7XCV2), ENSOSIG00000017784.1 (A0A8C7YY63)
  3-O-{alpha-D-GlcNAc-[(1->4)-beta-D-GlcA-(1->4)-alpha-D-GlcNAc](n)-(1->4)-beta-D-GlcA-(1->3)-beta-D-Gal-(1->3)-beta-D-Gal-(1->4)-beta-D-Xyl}-L-seryl-[protein] + UDP-alpha-D-glucuronate = 3-O-{[(1->4)-beta-D-GlcA-(1->4)-alpha-D-GlcNAc](n+1)-(1->4)-beta-D-GlcA-(1->3)-beta-D-Gal-(1->3)-beta-D-Gal-(1->4)-beta-D-Xyl}-L-seryl-[protein] + UDP + H(+) [RHEA:20908]
  3-O-{[(1->4)-beta-D-GlcA-(1->4)-alpha-D-GlcNAc](n)-(1->4)-beta-D-GlcA-(1->3)-beta-D-Gal-(1->3)-beta-D-Gal-(1->4)-beta-D-Xyl}-L-seryl-[protein] + UDP-N-acetyl-alpha-D-glucosamine = 3-O-{alpha-D-GlcNAc-[(1->4)-beta-D-GlcA-(1->4)-alpha-D-GlcNAc](n)-(1->4)-beta-D-GlcA-(1->3)-beta-D-Gal-(1->3)-beta-D-Gal-(1->4)-beta-D-Xyl}-L-seryl-[protein] + UDP + H(+) [RHEA:16213]
Member: dolichyl-phosphate beta-D-mannosyltransferase (EC 2.4.1.83). Genes: ENSOSIG00000015109.1 (A0A8C7YI55)
  a di-trans,poly-cis-dolichyl phosphate + GDP-alpha-D-mannose = a di-trans,poly-cis-dolichyl beta-D-mannosyl phosphate + GDP [RHEA:21184]
Member: dolichyl-diphosphooligosaccharide--protein glycotransferase (EC 2.4.99.18). Genes: ENSOSIG00000000465.1 (A0A8C7WN86), ENSOSIG00000017259.1 (A0A8C7Z2M9), ENSOSIG00000018197.1 (A0A8C7Z3S6)
  a di-trans,poly-cis-dolichyl diphosphooligosaccharide + L-asparaginyl-[protein] = N(4)-(oligosaccharide-(1->4)-N-acetyl-beta-D-glucosaminyl-(1->4)-N-acetyl-beta-D-glucosaminyl)-L-asparaginyl-[protein] + a di-trans,poly-cis-dolichyl diphosphate + H(+) [RHEA:22980]
Member: galactosylgalactosylxylosylprotein 3-beta-glucuronosyltransferase (EC 2.4.1.135). Genes: ENSOSIG00000011208.1 (A0A8C7Y010), ENSOSIG00000014168.1 (A0A8C7YD61)
  3-O-(beta-D-galactosyl-(1->3)-beta-D-galactosyl-(1->4)-beta-D-xylosyl)-L-seryl-[protein] + UDP-alpha-D-glucuronate = 3-O-(beta-D-GlcA-(1->3)-beta-D-Gal-(1->3)-beta-D-Gal-(1->4)-beta-D-Xyl)-L-seryl-[protein] + UDP + H(+) [RHEA:24168]
Member: GDP-Man:Man1GlcNAc2-PP-dolichol alpha-1,3-mannosyltransferase (EC 2.4.1.132); GDP-Man:Man2GlcNAc2-PP-dolichol alpha-1,6-mannosyltransferase (EC 2.4.1.257). Genes: ENSOSIG00000008273.1 (A0A8C7XJQ2)
  a beta-D-Man-(1->4)-beta-D-GlcNAc-(1->4)-alpha-D-GlcNAc-diphospho-di-trans,poly-cis-dolichol + GDP-alpha-D-mannose = an alpha-D-Man-(1->3)-beta-D-Man-(1->4)-beta-D-GlcNAc-(1->4)-alpha-D-GlcNAc-diphospho-di-trans,poly-cis-dolichol + GDP + H(+) [RHEA:29515]
  an alpha-D-Man-(1->3)-beta-D-Man-(1->4)-beta-D-GlcNAc-(1->4)-alpha-D-GlcNAc-diphospho-di-trans,poly-cis-dolichol + GDP-alpha-D-mannose = an alpha-D-Man-(1->3)-[alpha-D-Man-(1->6)]-beta-D-Man-(1->4)-beta-D-GlcNAc-(1->4)-alpha-D-GlcNAc-diphospho-di-trans,poly-cis-dolichol + GDP + H(+) [RHEA:29519]
Member: GDP-Man:Man3GlcNAc2-PP-dolichol alpha-1,2-mannosyltransferase (EC 2.4.1.131). Genes: ALG11 (A0A8C7WNS3), ENSOSIG00000010183.1 (A0A8C7XWK2)
  an alpha-D-Man-(1->3)-[alpha-D-Man-(1->6)]-beta-D-Man-(1->4)-beta-D-GlcNAc-(1->4)-alpha-D-GlcNAc-diphospho-di-trans,poly-cis-dolichol + 2 GDP-alpha-D-mannose = an alpha-D-Man-(1->2)-alpha-D-Man-(1->2)-alpha-D-Man-(1->3)-[alpha-D-Man-(1->6)]-beta-D-Man-(1->4)-beta-D-GlcNAc-(1->4)-alpha-D-GlcNAc-diphospho-di-trans,poly-cis-dolichol + 2 GDP + 2 H(+) [RHEA:29523]
Member: dolichyl-P-Man:Man5GlcNAc2-PP-dolichol alpha-1,3-mannosyltransferase (EC 2.4.1.258). Genes: ENSOSIG00000001038.1 (A0A8C7WQQ9)
  an alpha-D-Man-(1->2)-alpha-D-Man-(1->2)-alpha-D-Man-(1->3)-[alpha-D-Man-(1->6)]-beta-D-Man-(1->4)-beta-D-GlcNAc-(1->4)-alpha-D-GlcNAc-diphospho-di-trans,poly-cis-dolichol + a di-trans,poly-cis-dolichyl beta-D-mannosyl phosphate = an alpha-D-Man-(1->2)-alpha-D-Man-(1->2)-alpha-D-Man-(1->3)-[alpha-D-Man-(1->3)-alpha-D-Man-(1->6)]-beta-D-Man-(1->4)-beta-D-GlcNAc-(1->4)-alpha-D-GlcNAc-diphospho-di-trans,poly-cis-dolichol + a di-trans,poly-cis-dolichyl phosphate + H(+) [RHEA:29527]
Member: dolichyl-P-Man:Man7GlcNAc2-PP-dolichol alpha-1,6-mannosyltransferase (EC 2.4.1.260). Genes: ENSOSIG00000017021.1 (A0A8C7YW11)
  an alpha-D-Man-(1->2)-alpha-D-Man-(1->2)-alpha-D-Man-(1->3)-[alpha-D-Man-(1->2)-alpha-D-Man-(1->3)-alpha-D-Man-(1->6)]-beta-D-Man-(1->4)-beta-D-GlcNAc-(1->4)-alpha-D-GlcNAc-diphospho-di-trans,poly-cis-dolichol + a di-trans,poly-cis-dolichyl beta-D-mannosyl phosphate = an alpha-D-Man-(1->2)-alpha-D-Man-(1->2)-alpha-D-Man-(1->3)-[alpha-D-Man-(1->2)-alpha-D-Man-(1->3)-[alpha-D-Man-(1->6)]-alpha-D-Man-(1->6)]-beta-D-Man-(1->4)-beta-D-GlcNAc-(1->4)-alpha-D-GlcNAc-diphospho-di-trans,poly-cis-dolichol + a di-trans,poly-cis-dolichyl phosphate + H(+) [RHEA:29535]
Member: dolichyl-P-Glc:Man9GlcNAc2-PP-dolichol alpha-1,3-glucosyltransferase (EC 2.4.1.267). Genes: ENSOSIG00000021905.1 (A0A8C7ZNF1)
  an alpha-D-Man-(1->2)-alpha-D-Man-(1->2)-alpha-D-Man-(1->3)-[alpha-D-Man-(1->2)-alpha-D-Man-(1->3)-[alpha-D-Man-(1->2)-alpha-D-Man-(1->6)]-alpha-D-Man-(1->6)]-beta-D-Man-(1->4)-beta-D-GlcNAc-(1->4)-alpha-D-GlcNAc-diphospho-di-trans,poly-cis-dolichol + a di-trans,poly-cis-dolichyl beta-D-glucosyl phosphate = an alpha-D-Glc-(1->3)-alpha-D-Man-(1->2)-alpha-D-Man-(1->2)-alpha-D-Man-(1->3)-[alpha-D-Man-(1->2)-alpha-D-Man-(1->3)-[alpha-D-Man-(1->2)-alpha-D-Man-(1->6)]-alpha-D-Man-(1->6)]-beta-D-Man-(1->4)-beta-D-GlcNAc-(1->4)-alpha-D-GlcNAc-diphospho-di-trans,poly-cis-dolichol + a di-trans,poly-cis-dolichyl phosphate + H(+) [RHEA:30635]
Member: glucosylceramide beta-1,4-galactosyltransferase (EC 2.4.1.274). Genes: ENSOSIG00000009325.1 (A0A8C7XRP3)
  a beta-D-glucosyl-(1<->1')-N-acylsphing-4-enine + UDP-alpha-D-galactose = a beta-D-Gal-(1->4)-beta-D-Glc-(1<->1)-Cer(d18:1(4E)) + UDP + H(+) [RHEA:31495]
Member: protein O-mannose beta-1,4-N-acetylglucosaminyltransferase (EC 2.4.1.312). Genes: ENSOSIG00000006845.1 (A0A8C7XF21)
  3-O-(alpha-D-mannosyl)-L-threonyl-[protein] + UDP-N-acetyl-alpha-D-glucosamine = 3-O-(N-acetyl-beta-D-glucosaminyl-(1->4)-alpha-D-mannosyl)-L-threonyl-[protein] + UDP + H(+) [RHEA:37663]
Member. Genes: ENSOSIG00000009200.1 (A0A8C7XPL1)
  3-O-[beta-D-Xyl-(1->4)-Rib-ol-P-Rib-ol-P-3-beta-D-GalNAc-(1->3)-beta-D-GlcNAc-(1->4)-(O-6-P-alpha-D-Man)]-Thr-[protein] + UDP-alpha-D-glucuronate = 3-O-[beta-D-GlcA-(1->3)-beta-D-Xyl-(1->4)-Rib-ol-P-Rib-ol-P-3-beta-D-GalNAc-(1->3)-beta-D-GlcNAc-(1->4)-(O-6-P-alpha-D-Man)]-Thr-[protein] + UDP + H(+) [RHEA:46860]
Member: polypeptide N-acetylgalactosaminyltransferase (EC 2.4.1.41). Genes: ENSOSIG00000000884.1 (A0A8C7WR90), ENSOSIG00000007878.1 (A0A8C7XI01), ENSOSIG00000006308.1 (A0A8C7XWA6), ENSOSIG00000021813.1 (A0A8C7ZMX5)
  L-threonyl-[protein] + UDP-N-acetyl-alpha-D-galactosamine = a 3-O-[N-acetyl-alpha-D-galactosaminyl]-L-threonyl-[protein] + UDP + H(+) [RHEA:52424]
  L-seryl-[protein] + UDP-N-acetyl-alpha-D-galactosamine = a 3-O-[N-acetyl-alpha-D-galactosaminyl]-L-seryl-[protein] + UDP + H(+) [RHEA:23956]
Member: ditrans,polycis-polyprenyl diphosphate synthase [(2E,6E)-farnesyl diphosphate specific] (EC 2.5.1.87). Genes: ENSOSIG00000013139.1 (A0A8C7YCT9)
  n isopentenyl diphosphate + (2E,6E)-farnesyl diphosphate = a di-trans,poly-cis-polyprenyl diphosphate + n diphosphate [RHEA:53008]
Member: dolichyl-phosphate-mannose--protein mannosyltransferase (EC 2.4.1.109). Genes: ENSOSIG00000020088.1 (A0A8C7ZF99)
  a di-trans,poly-cis-dolichyl beta-D-mannosyl phosphate + L-threonyl-[protein] = 3-O-(alpha-D-mannosyl)-L-threonyl-[protein] + a di-trans,poly-cis-dolichyl phosphate + H(+) [RHEA:53396]
  a di-trans,poly-cis-dolichyl beta-D-mannosyl phosphate + L-seryl-[protein] = 3-O-(alpha-D-mannosyl)-L-seryl-[protein] + a di-trans,poly-cis-dolichyl phosphate + H(+) [RHEA:17377]
Member. Genes: ENSOSIG00000012896.1 (A0A8C7Y7J0)
  3-O-(alpha-D-mannosyl)-L-threonyl-[protein] + UDP-N-acetyl-alpha-D-glucosamine = 3-O-(N-acetyl-beta-D-glucosaminyl-(1->2)-alpha-D-mannosyl)-L-threonyl-[protein] + UDP + H(+) [RHEA:54128]
Member: 4-galactosyl-N-acetylglucosaminide 3-alpha-L-fucosyltransferase (EC 2.4.1.152). Genes: ENSOSIG00000008945.1 (A0A8C8DMM3)
  an N-acetyl-alpha-neuraminyl-(2->3)-beta-D-galactosyl-(1->4)-N-acetyl-beta-D-glucosaminyl derivative + GDP-beta-L-fucose = an alpha-Neu5Ac-(2->3)-beta-D-Gal-(1->4)-[alpha-L-Fuc-(1->3)]-beta-D-GlcNAc derivative + GDP + H(+) [RHEA:56076]
  a beta-D-galactosyl-(1->4)-N-acetyl-beta-D-glucosaminyl derivative + GDP-beta-L-fucose = a beta-D-galactosyl-(1->4)-[alpha-L-fucosyl-(1->3)]-N-acetyl-beta-D-glucosaminyl derivative + GDP + H(+) [RHEA:14257]
  a neolactoside nLc4Cer + GDP-beta-L-fucose = a neolactoside III(3)-alpha-Fuc-nLc4Cer + GDP + H(+) [RHEA:48376]
  an alpha-Neu5Ac-(2->3)-beta-D-Gal-(1->4)-beta-D-GlcNAc-(1->3)-beta-D-Gal-(1->4)-beta-D-GlcNAc derivative + GDP-beta-L-fucose = an alpha-Neu5Ac-(2->3)-beta-D-Gal-(1->4)-beta-D-GlcNAc-(1->3)-beta-D-Gal-(1->4)-[alpha-L-Fuc-(1->3)]-beta-D-GlcNAc derivative + GDP + H(+) [RHEA:68044]
  beta-D-Gal-(1->4)-beta-D-GlcNAc-(1->3)-beta-D-Gal-(1->4)-D-Glc + GDP-beta-L-fucose = beta-D-Gal-(1->4)-[alpha-L-Fuc-(1->3)]-beta-D-GlcNAc-(1->3)-beta-D-Gal-(1->4)-D-Glc + GDP + H(+) [RHEA:77187]
  an alpha-L-Fuc-(1->2)-beta-D-Gal-(1->4)-beta-D-GlcNAc derivative + GDP-beta-L-fucose = an alpha-L-Fuc-(1->2)-beta-D-Gal-(1->4)-[alpha-L-Fuc-(1->3)]-beta-D-GlcNAc derivative + GDP + H(+) [RHEA:77191]
  alpha-N-glycoloylneuraminosyl-(2->3)-beta-D-galactosyl-(1->4)-N-acetyl-beta-D-glucosaminyl-(1->3)-beta-D-galactosyl-(1->4)-N-acetyl-beta-D-glucosaminyl-(1->3)-beta-D-galactosyl-(1->4)-beta-D-glucosyl-(1<->1')-ceramide + GDP-beta-L-fucose = alpha-N-glycoloylneuraminosyl-(2->3)-beta-D-galactosyl-(1->4)-N-acetyl-beta-D-glucosaminyl-(1->3)-beta-D-galactosyl-(1->4)-[alpha-L-fucosyl-(1->3)]-N-acetyl-beta-D-glucosaminyl-(1->3)-beta-D-galactosyl-(1->4)-beta-D-glucosyl-(1<->1')-ceramide + GDP + H(+) [RHEA:48388]
  alpha-D-galactosyl-(1->3)-beta-D-galactosyl-(1->4)-N-acetyl-beta-D-glucosaminyl-(1->3)-beta-D-galactosyl-(1->4)-beta-D-glucosyl-(1<->1')-ceramide + GDP-beta-L-fucose = a neolactoside IV(3)-alpha-Gal,III(3)-alpha-Fuc-nLc4Cer + GDP + H(+) [RHEA:48380]
Member: 4-galactosyl-N-acetylglucosaminide 3-alpha-L-fucosyltransferase (EC 2.4.1.152). Genes: ENSOSIG00000008944.1 (A0A8C7XNN2)
  an N-acetyl-alpha-neuraminyl-(2->3)-beta-D-galactosyl-(1->4)-N-acetyl-beta-D-glucosaminyl derivative + GDP-beta-L-fucose = an alpha-Neu5Ac-(2->3)-beta-D-Gal-(1->4)-[alpha-L-Fuc-(1->3)]-beta-D-GlcNAc derivative + GDP + H(+) [RHEA:56076]
  a beta-D-galactosyl-(1->4)-N-acetyl-beta-D-glucosaminyl derivative + GDP-beta-L-fucose = a beta-D-galactosyl-(1->4)-[alpha-L-fucosyl-(1->3)]-N-acetyl-beta-D-glucosaminyl derivative + GDP + H(+) [RHEA:14257]
  a neolactoside nLc4Cer + GDP-beta-L-fucose = a neolactoside III(3)-alpha-Fuc-nLc4Cer + GDP + H(+) [RHEA:48376]
  an alpha-Neu5Ac-(2->3)-beta-D-Gal-(1->4)-beta-D-GlcNAc-(1->3)-beta-D-Gal-(1->4)-beta-D-GlcNAc derivative + GDP-beta-L-fucose = an alpha-Neu5Ac-(2->3)-beta-D-Gal-(1->4)-beta-D-GlcNAc-(1->3)-beta-D-Gal-(1->4)-[alpha-L-Fuc-(1->3)]-beta-D-GlcNAc derivative + GDP + H(+) [RHEA:68044]
  an alpha-L-Fuc-(1->2)-beta-D-Gal-(1->4)-beta-D-GlcNAc derivative + GDP-beta-L-fucose = an alpha-L-Fuc-(1->2)-beta-D-Gal-(1->4)-[alpha-L-Fuc-(1->3)]-beta-D-GlcNAc derivative + GDP + H(+) [RHEA:77191]
  alpha-N-glycoloylneuraminosyl-(2->3)-beta-D-galactosyl-(1->4)-N-acetyl-beta-D-glucosaminyl-(1->3)-beta-D-galactosyl-(1->4)-N-acetyl-beta-D-glucosaminyl-(1->3)-beta-D-galactosyl-(1->4)-beta-D-glucosyl-(1<->1')-ceramide + GDP-beta-L-fucose = alpha-N-glycoloylneuraminosyl-(2->3)-beta-D-galactosyl-(1->4)-N-acetyl-beta-D-glucosaminyl-(1->3)-beta-D-galactosyl-(1->4)-[alpha-L-fucosyl-(1->3)]-N-acetyl-beta-D-glucosaminyl-(1->3)-beta-D-galactosyl-(1->4)-beta-D-glucosyl-(1<->1')-ceramide + GDP + H(+) [RHEA:48388]
  beta-D-Gal-(1->4)-beta-D-GlcNAc-(1->3)-beta-D-Gal-(1->4)-D-Glc + GDP-beta-L-fucose = beta-D-Gal-(1->4)-[alpha-L-Fuc-(1->3)]-beta-D-GlcNAc-(1->3)-beta-D-Gal-(1->4)-D-Glc + GDP + H(+) [RHEA:77187]
  alpha-D-galactosyl-(1->3)-beta-D-galactosyl-(1->4)-N-acetyl-beta-D-glucosaminyl-(1->3)-beta-D-galactosyl-(1->4)-beta-D-glucosyl-(1<->1')-ceramide + GDP-beta-L-fucose = a neolactoside IV(3)-alpha-Gal,III(3)-alpha-Fuc-nLc4Cer + GDP + H(+) [RHEA:48380]
Member: 4-galactosyl-N-acetylglucosaminide 3-alpha-L-fucosyltransferase (EC 2.4.1.152). Genes: ENSOSIG00000008942.1 (A0A8C7XNB8)
  an N-acetyl-alpha-neuraminyl-(2->3)-beta-D-galactosyl-(1->4)-N-acetyl-beta-D-glucosaminyl derivative + GDP-beta-L-fucose = an alpha-Neu5Ac-(2->3)-beta-D-Gal-(1->4)-[alpha-L-Fuc-(1->3)]-beta-D-GlcNAc derivative + GDP + H(+) [RHEA:56076]
  a beta-D-galactosyl-(1->4)-N-acetyl-beta-D-glucosaminyl derivative + GDP-beta-L-fucose = a beta-D-galactosyl-(1->4)-[alpha-L-fucosyl-(1->3)]-N-acetyl-beta-D-glucosaminyl derivative + GDP + H(+) [RHEA:14257]
  an alpha-Neu5Ac-(2->3)-beta-D-Gal-(1->4)-beta-D-GlcNAc-(1->3)-beta-D-Gal-(1->4)-beta-D-GlcNAc derivative + GDP-beta-L-fucose = an alpha-Neu5Ac-(2->3)-beta-D-Gal-(1->4)-beta-D-GlcNAc-(1->3)-beta-D-Gal-(1->4)-[alpha-L-Fuc-(1->3)]-beta-D-GlcNAc derivative + GDP + H(+) [RHEA:68044]
  a neolactoside nLc4Cer + GDP-beta-L-fucose = a neolactoside III(3)-alpha-Fuc-nLc4Cer + GDP + H(+) [RHEA:48376]
  alpha-D-galactosyl-(1->3)-beta-D-galactosyl-(1->4)-N-acetyl-beta-D-glucosaminyl-(1->3)-beta-D-galactosyl-(1->4)-beta-D-glucosyl-(1<->1')-ceramide + GDP-beta-L-fucose = a neolactoside IV(3)-alpha-Gal,III(3)-alpha-Fuc-nLc4Cer + GDP + H(+) [RHEA:48380]
  an alpha-L-Fuc-(1->2)-beta-D-Gal-(1->4)-beta-D-GlcNAc derivative + GDP-beta-L-fucose = an alpha-L-Fuc-(1->2)-beta-D-Gal-(1->4)-[alpha-L-Fuc-(1->3)]-beta-D-GlcNAc derivative + GDP + H(+) [RHEA:77191]
  alpha-N-glycoloylneuraminosyl-(2->3)-beta-D-galactosyl-(1->4)-N-acetyl-beta-D-glucosaminyl-(1->3)-beta-D-galactosyl-(1->4)-N-acetyl-beta-D-glucosaminyl-(1->3)-beta-D-galactosyl-(1->4)-beta-D-glucosyl-(1<->1')-ceramide + GDP-beta-L-fucose = alpha-N-glycoloylneuraminosyl-(2->3)-beta-D-galactosyl-(1->4)-N-acetyl-beta-D-glucosaminyl-(1->3)-beta-D-galactosyl-(1->4)-[alpha-L-fucosyl-(1->3)]-N-acetyl-beta-D-glucosaminyl-(1->3)-beta-D-galactosyl-(1->4)-beta-D-glucosyl-(1<->1')-ceramide + GDP + H(+) [RHEA:48388]
  beta-D-Gal-(1->4)-beta-D-GlcNAc-(1->3)-beta-D-Gal-(1->4)-D-Glc + GDP-beta-L-fucose = beta-D-Gal-(1->4)-[alpha-L-Fuc-(1->3)]-beta-D-GlcNAc-(1->3)-beta-D-Gal-(1->4)-D-Glc + GDP + H(+) [RHEA:77187]
Member: 4-galactosyl-N-acetylglucosaminide 3-alpha-L-fucosyltransferase (EC 2.4.1.152). Genes: ENSOSIG00000009641.1 (A0A8C7XUF1)
  an N-acetyl-alpha-neuraminyl-(2->3)-beta-D-galactosyl-(1->4)-N-acetyl-beta-D-glucosaminyl derivative + GDP-beta-L-fucose = an alpha-Neu5Ac-(2->3)-beta-D-Gal-(1->4)-[alpha-L-Fuc-(1->3)]-beta-D-GlcNAc derivative + GDP + H(+) [RHEA:56076]
  a beta-D-galactosyl-(1->4)-N-acetyl-beta-D-glucosaminyl derivative + GDP-beta-L-fucose = a beta-D-galactosyl-(1->4)-[alpha-L-fucosyl-(1->3)]-N-acetyl-beta-D-glucosaminyl derivative + GDP + H(+) [RHEA:14257]
  an alpha-Neu5Ac-(2->3)-beta-D-Gal-(1->4)-beta-D-GlcNAc-(1->3)-beta-D-Gal-(1->4)-beta-D-GlcNAc derivative + GDP-beta-L-fucose = an alpha-Neu5Ac-(2->3)-beta-D-Gal-(1->4)-beta-D-GlcNAc-(1->3)-beta-D-Gal-(1->4)-[alpha-L-Fuc-(1->3)]-beta-D-GlcNAc derivative + GDP + H(+) [RHEA:68044]
  an alpha-Neu5Ac-(2->3)-beta-D-Gal-(1->4)-beta-D-GlcNAc6S derivative + GDP-beta-L-fucose = an alpha-Neu5Ac-(2->3)-beta-D-Gal-(1->4)-[alpha-L-Fuc-(1->3)]-beta-D-GlcNAc6S derivative + GDP + H(+) [RHEA:62004]
Member. Genes: ENSOSIG00000006789.1 (A0A8C7XCD4), ENSOSIG00000006510.1 (A0A8C7Y4V1)
  N(4)-(alpha-D-Man-(1->2)-alpha-D-Man-(1->2)-alpha-D-Man-(1->3)-[alpha-D-Man-(1->2)-alpha-D-Man-(1->3)-[alpha-D-Man-(1->2)-alpha-D-Man-(1->6)]-alpha-D-Man-(1->6)]-beta-D-Man-(1->4)-beta-D-GlcNAc-(1->4)-beta-D-GlcNAc)-L-asparaginyl-[protein] (N-glucan mannose isomer 9A1,2,3B1,2,3) + UDP-alpha-D-glucose = N(4)-(alpha-D-Glc-(1->3)-alpha-D-Man-(1->2)-alpha-D-Man-(1->2)-alpha-D-Man-(1->3)-[alpha-D-Man-(1->2)-alpha-D-Man-(1->3)-[alpha-D-Man-(1->2)-alpha-D-Man-(1->6)]-alpha-D-Man-(1->6)]-beta-D-Man-(1->4)-beta-D-GlcNAc-(1->4)-beta-D-GlcNAc)-L-asparaginyl-[protein] + UDP + H(+) [RHEA:61304]
Member: peptide-O-fucosyltransferase (EC 2.4.1.221). Genes: ENSOSIG00000000510.1 (A0A8C7WNI5), ENSOSIG00000009539.1 (A0A8C7XTV5)
  L-seryl-[protein] + GDP-beta-L-fucose = 3-O-(alpha-L-fucosyl)-L-seryl-[protein] + GDP + H(+) [RHEA:63644]
  L-threonyl-[protein] + GDP-beta-L-fucose = 3-O-(alpha-L-fucosyl)-L-threonyl-[protein] + GDP + H(+) [RHEA:70491]
Member: peptide-O-fucosyltransferase (EC 2.4.1.221). Genes: ENSOSIG00000018692.1 (A0A8C7Z361)
  L-threonyl-[protein] + GDP-beta-L-fucose = 3-O-(alpha-L-fucosyl)-L-threonyl-[protein] + GDP + H(+) [RHEA:70491]
  L-seryl-[protein] + GDP-beta-L-fucose = 3-O-(alpha-L-fucosyl)-L-seryl-[protein] + GDP + H(+) [RHEA:63644]
Member: polyprenal reductase (EC 1.3.1.94); 3-oxo-5alpha-steroid 4-dehydrogenase (NADP(+)) (EC 1.3.1.22). Genes: ENSOSIG00000013267.1 (A0A8C8DS08)
  a di-trans,poly-cis-dolichal + NADP(+) = a di-trans,poly-cis-polyprenal + NADPH + H(+) [RHEA:80727]
  a 3-oxo-5alpha-steroid + NADP(+) = a 3-oxo-Delta(4)-steroid + NADPH + H(+) [RHEA:54384]
  androst-4-ene-3,17-dione + NADPH + H(+) = 5alpha-androstan-3,17-dione + NADP(+) [RHEA:50816]
  17beta-hydroxy-5alpha-androstan-3-one + NADP(+) = testosterone + NADPH + H(+) [RHEA:50820]
Other members. Genes: ENSOSIG00000000439.1 (A0A8C7WND6), ENSOSIG00000000611.1 (A0A8C7WP90), ENSOSIG00000000890.1 (A0A8C7WPU1), ENSOSIG00000002824.1 (A0A8C7WWG6), ENSOSIG00000003098.1 (A0A8C7WWS2), ENSOSIG00000002941.1 (A0A8C7WWT8), ENSOSIG00000005726.1 (A0A8C7X8J4), ENSOSIG00000008218.1 (A0A8C7XMF3), ENSOSIG00000009055.1 (A0A8C7XPS9), ENSOSIG00000009274.1 (A0A8C7XSM1), ENSOSIG00000010786.1 (A0A8C7XXQ8), ENSOSIG00000006308.1 (A0A8C7XXZ3), ENSOSIG00000011016.1 (A0A8C7XYS7), ENSOSIG00000011367.1 (A0A8C7Y0K2), ENSOSIG00000011459.1 (A0A8C7Y208), ENSOSIG00000011417.1 (A0A8C7Y3E8), ENSOSIG00000011676.1 (A0A8C7Y3P1), ENSOSIG00000012050.1 (A0A8C7Y8L9), ENSOSIG00000013377.1 (A0A8C7YA22), ENSOSIG00000013668.1 (A0A8C7YB35), ENSOSIG00000016230.1 (A0A8C7YP98), ENSOSIG00000016224.1 (A0A8C7YPC9), ENSOSIG00000015532.1 (A0A8C7YPH2), ENSOSIG00000014471.1 (A0A8C7YPT0), ENSOSIG00000017052.1 (A0A8C7YU53), ENSOSIG00000017272.1 (A0A8C7YV50), ENSOSIG00000018384.1 (A0A8C7Z1F5), ENSOSIG00000017716.1 (A0A8C7Z220), ENSOSIG00000020002.1 (A0A8C7ZBF2), ENSOSIG00000020228.1 (A0A8C7ZCN7), ENSOSIG00000020942.1 (A0A8C7ZJG0), ENSOSIG00000021813.1 (A0A8C7ZRV3), ENSOSIG00000022695.1 (A0A8C7ZUB9), ENSOSIG00000022916.1 (A0A8C7ZVP6), ENSOSIG00000012752.1 (A0A8C8DR56)
